One subsystem of ecModel (Yeast-Species-GEMs, ec_Saccharomyces_cerevisiae_GEM), a genome-scale metabolic model of Saccharomyces cerevisiae S288C: 14 reactions and 13 genes.

reaction | equation | compartment | EC | gene rule | PMID
5-aminolevulinate synthase (No1) | H+ [mitochondrion] + L-glycine [mitochondrion] + succinyl-CoA [mitochondrion] + 0.00042215 prot_P09950 [cytoplasm] → 5-aminolevulinate [mitochondrion] + carbon dioxide [mitochondrion] + coenzyme A [mitochondrion] | several | - | HEM1 | -
glutamyl-tRNA synthetase (No1) | ATP + L-glutamate + tRNA(Glu) + 0.017361 prot_P46655 → AMP + diphosphate + Glu-tRNA(Glu) | cytoplasm | - | GUS1 | -
glutamyl-tRNA synthetase (No1) | ATP [mitochondrion] + L-glutamate [mitochondrion] + tRNA(Glu) [mitochondrion] + 0.017361 prot_P48525 [cytoplasm] → AMP [mitochondrion] + diphosphate [mitochondrion] + Glu-tRNA(Glu) [mitochondrion] | several | - | MSE1 | -
porphobilinogen synthase (No1) | 2 5-aminolevulinate + 0.00022447 prot_P05373 → H+ + 2 H2O + porphobilinogen | cytoplasm | - | HEM2 | -
hydroxymethylbilane synthase (No1) | H2O + 4 porphobilinogen + 0.0044444 prot_P28789 → 4 ammonium + preuroporphyrinogen | cytoplasm | - | HEM3 | -
uroporphyrinogen-III synthase (No1) | preuroporphyrinogen + 3.1211e-07 prot_P06174 → H2O + uroporphyrinogen III | cytoplasm | - | HEM4 | -
uroporphyrinogen decarboxylase (uroporphyrinogen III) (No1) | 4 H+ + uroporphyrinogen III + 0.012494 prot_P32347 → 4 carbon dioxide + coproporphyrinogen III | cytoplasm | - | HEM12 | -
coproporphyrinogen oxidase (O2 required) (No1) | coproporphyrinogen III + 2 H+ + oxygen + 0.01634 prot_P11353 → 2 carbon dioxide + 2 H2O + protoporphyrinogen | cytoplasm | - | HEM13 | -
uroporphyrinogen methyltransferase (No1) | 2 S-adenosyl-L-methionine + uroporphyrinogen III + 7.3099e-06 prot_P36150 → H+ + precorrin-2 + 2 S-adenosyl-L-homocysteine | cytoplasm | - | MET1 | -
sirohydrochlorin dehydrogenase (No1) | NAD + precorrin-2 + 1.2022e-05 prot_P15807 → H+ + NADH + sirohydrochlorin | cytoplasm | - | MET8 | -
sirohydrochlorin ferrochetalase (No1) | iron(2+) + sirohydrochlorin + 1.2022e-05 prot_P15807 → 3 H+ + siroheme | cytoplasm | - | MET8 | -
protoporphyrinogen oxidase (No1) | 3 oxygen [mitochondrion] + 2 protoporphyrinogen [mitochondrion] + 0.00012684 prot_P40012 [cytoplasm] → 6 H2O [mitochondrion] + 2 protoporphyrin [mitochondrion] | several | - | HEM14 | -
ferrochelatase (No1) | iron(2+) [mitochondrion] + protoporphyrin [mitochondrion] + 0.00092593 prot_P16622 [cytoplasm] → ferroheme b [mitochondrion] + 2 H+ [mitochondrion] | several | - | HEM15 | -
Heme O synthase (No1) | farnesyl diphosphate [mitochondrion] + ferroheme b [mitochondrion] + H2O [mitochondrion] + 8.4175e-05 prot_P21592 [cytoplasm] → diphosphate [mitochondrion] + heme o [mitochondrion] | several | - | COX10 | -

Subsystem: Porphyrin and chlorophyll metabolism